Mycolic acid biosynthesis - Bacillus pacificus
KEGG pathway bpac00074
Organism: Bacillus pacificus (Prokaryotes > Bacteria > Bacilli > Bacillus)
The steps and any description are KEGG's general ones. This genome's genes are matched to them by orthology.
Only part of this genome's gene assignments is listed here.
Class: Metabolism > Lipid metabolism

Reactions:
Malonyl-CoA + Acyl-carrier protein => Malonyl-[acyl-carrier protein]. Malonyl-CoA + Acyl-carrier protein <=> CoA + Malonyl-[acyl-carrier protein] (R01626, EC 2.3.1.39). Catalysed by [acyl-carrier-protein] S-malonyltransferase: fabD (LMD38_07870).
Apo-[acyl-carrier protein] => Acyl-carrier protein. CoA + Apo-[acyl-carrier protein] <=> Adenosine 3',5'-bisphosphate + Acyl-carrier protein (R01625, EC 2.7.8.7). Catalysed by holo-[acyl-carrier protein] synthase: acpS (LMD38_24800).
